Phosphatidylethanolamine biosynthesis in Alkaliphilus pronyensis

Class: Phospholipid metabolism. Proteins placed by automatic annotation (unreviewed entries).

Sub-pathway: phosphatidylethanolamine from CDP-diacylglycerol
Step 2 of 2: phosphatidylserine decarboxylase (EC 4.1.1.65). Genes: psd (F8154_09360, A0A6I0F0M9)
  a 1,2-diacyl-sn-glycero-3-phospho-L-serine + H(+) = a 1,2-diacyl-sn-glycero-3-phosphoethanolamine + CO2 [RHEA:20828]
